Organism: Psychrobacillus lasiicapitis. Proteins placed by automatic annotation (unreviewed entries).

Member: glycerol-3-phosphate dehydrogenase [NAD(P)(+)] (EC 1.1.1.94); glycerol-3-phosphate dehydrogenase (NAD(+)) (EC 1.1.1.8). Genes: gpsA (FG382_02165, A0A544THP6)
  sn-glycerol 3-phosphate + NAD(+) = dihydroxyacetone phosphate + NADH + H(+) [RHEA:11092]
  sn-glycerol 3-phosphate + NADP(+) = dihydroxyacetone phosphate + NADPH + H(+) [RHEA:11096]
Member: heptaprenylglyceryl phosphate synthase (EC 2.5.1.n9). Genes: pcrB (FG382_18280, A0A544SYT1)
  sn-glycerol 1-phosphate + all-trans-heptaprenyl diphosphate = 3-heptaprenyl-sn-glycero-1-phosphate + diphosphate [RHEA:33495]

Pathway: glycerophospholipid metabolism (membrane lipid metabolism) in Psychrobacillus lasiicapitis.
